Lipopolysaccharide biosynthesis in Rhodocyclus tenuis

Class: Bacterial outer membrane biogenesis. Proteins placed by automatic annotation (unreviewed entries).

Member: 3-deoxy-8-phosphooctulonate synthase (EC 2.5.1.55). Genes: kdsA (GGD90_001485, A0A840GFW9)
  D-arabinose 5-phosphate + phosphoenolpyruvate + H2O = 3-deoxy-alpha-D-manno-2-octulosonate-8-phosphate + phosphate [RHEA:14053]
